Coenzyme metabolism > tetrahydrofolate metabolism > tetrahydrofolate (THF) interconversions > 5-formyl-THF cycloligase
Cucumis sativus L., MapMan bin assignment (PLAZA 5.0)

Identifier: 7.5.7.5
Parent bin: Coenzyme metabolism > tetrahydrofolate metabolism > tetrahydrofolate (THF) interconversions

Genes assigned to this bin (1):
- CsaV3_1G001940
